MapMan bin: Cell cycle organisation > mitosis and meiosis > meiotic recombination
Species: Daucus carota
Database: MapMan bin assignment (PLAZA 5.0)
Identifier: 13.3.5
Parent bin: Cell cycle organisation > mitosis and meiosis
Child terms with annotated genes: Cell cycle organisation > mitosis and meiosis > meiotic recombination > meiotic initiation (8); Cell cycle organisation > mitosis and meiosis > meiotic recombination > meiotic double strand break initiation (6); Cell cycle organisation > mitosis and meiosis > meiotic recombination > meiotic double strand break processing (5); Cell cycle organisation > mitosis and meiosis > meiotic recombination > DNA strand exchange (12); Cell cycle organisation > mitosis and meiosis > meiotic recombination > meiotic crossover (26); Cell cycle organisation > mitosis and meiosis > meiotic recombination > meiotic exit (3)

Cell cycle organisation > mitosis and meiosis > meiotic recombination > meiotic initiation (8):
DCAR_002941, DCAR_005712, DCAR_009450, DCAR_014154, DCAR_014155, DCAR_026466, DCAR_028075, DCAR_030292

Cell cycle organisation > mitosis and meiosis > meiotic recombination > meiotic double strand break initiation (6):
- DCAR_006931
- DCAR_019405
- DCAR_011682
- DCAR_010558
- DCAR_012274
- DCAR_026668

Cell cycle organisation > mitosis and meiosis > meiotic recombination > meiotic double strand break processing (5):
- DCAR_005488
- DCAR_006240
- DCAR_014134
- DCAR_018424
- DCAR_031138

Cell cycle organisation > mitosis and meiosis > meiotic recombination > DNA strand exchange (12):
DCAR_000664, DCAR_002364, DCAR_011568, DCAR_011569, DCAR_014703, DCAR_020125, DCAR_023168, DCAR_023669, DCAR_024680, DCAR_030962, DCAR_031520, DCAR_031970

Cell cycle organisation > mitosis and meiosis > meiotic recombination > meiotic crossover (26):
DCAR_004775, DCAR_000964, DCAR_016694, DCAR_002278, DCAR_015489, DCAR_009454, DCAR_016528, DCAR_011526, DCAR_009210, DCAR_018417, DCAR_021712, DCAR_031330, DCAR_006840, DCAR_006644, DCAR_021040, DCAR_018198, DCAR_023801, DCAR_006693, DCAR_021639, DCAR_009359, DCAR_025171, DCAR_007459, DCAR_011574, DCAR_021592, DCAR_013348,
DCAR_016672

Cell cycle organisation > mitosis and meiosis > meiotic recombination > meiotic exit (3):
- DCAR_003846
- DCAR_011602
- DCAR_014695
